CDP-diacylglycerol biosynthesis in Hapsidospora chrysogenum ATCC 11550

Class: Phospholipid metabolism. Proteins placed by automatic annotation (unreviewed entries).

Sub-pathway: CDP-diacylglycerol from sn-glycerol 3-phosphate
Step 3 of 3: phosphatidate cytidylyltransferase (EC 2.7.7.41). Genes: ACRE_087910 (A0A086STU1)
  a 1,2-diacyl-sn-glycero-3-phosphate + CTP + H(+) = a CDP-1,2-diacyl-sn-glycerol + diphosphate [RHEA:16229]

Not placed at a step:
Other members. Genes: ACRE_039020 (A0A086T7F7)
